A KEGG organism pathway
Organism: Apis florea (little honeybee) (Eukaryotes > Animals > Insects > Hymenoptera)
Derived from the reference map by orthology, which does not show that the pathway is active here.

## Interactions and regulation (reference wiring, genes placed by orthology)
* Key: -> activation, -| inhibition, => induced expression, =| repressed expression, --- binding, -+- dissociation, ..> indirect effect, -/- lost interaction, ... state change.
* ptc -| smo
* hh --- 100863844 [BOI]
* hh -> ptc (binding/association)
* 100863844 [BOI] --- ptc
* Su(fu) --- ci
* Pka-C1/105734906 [PKA] -> ci (phosphorylation)
* gish/100864902 [CSNK1A]/100865911 [CSNK1E] -> ci (phosphorylation)
* 100869088 [GSK3B] -> ci (phosphorylation)
* Smurf -> ptc
* fu -| Su(fu)
* fu -> ci (phosphorylation)
* Su(fu) -| ci
* Gprk2 -> smo (phosphorylation)
* Pka-C1/105734906 [PKA] -> smo (phosphorylation)
* gish/100864902 [CSNK1A]/100865911 [CSNK1E] -> smo (phosphorylation)
* The complex of slmb + Cul1 + SkpA + Roc1a ubiquitinates ci
* ci =| rdx; ptc; LOC100870153
* The complex of Cul3 + rdx ubiquitinates ci
* ci => rdx; ptc; LOC100870153

## Genes
* 100869088: glycogen synthase kinase-3 beta isoform X5 [K03083; EC 2.7.11.26]
* SkpA (100862999): S-phase kinase-associated protein 1 isoform X1 [K03094]
* Cul1 (100872133): cullin 1 [K03347]
* slmb (100866112): beta-TrCP isoform X1 [K03362]
* Roc1a (100864775): RING-box protein 1A isoform X1 [K03868; EC 2.3.2.32]
* Cul3 (100872565): cullin 3 [K03869]
* Pka-C1 (100867909): cAMP-dependent protein kinase catalytic subunit 1 [K04345; EC 2.7.11.11]
* 105734906: LOW QUALITY PROTEIN: cAMP-dependent protein kinase catalytic subunit 1-like [K04345; EC 2.7.11.11]
* LOC100870153 (100870153): bone morphogenetic protein 4 [K04662]
* Smurf (100865131): E3 ubiquitin-protein ligase SMURF2 isoform X2 [K04678; EC 2.3.2.26]
* hh (100866383): hedgehog [K06224]
* ptc (100869135): patched 1 [K06225]
* smo (100864035): LOW QUALITY PROTEIN: protein smoothened [K06226]
* fu (100871503): serine/threonine-protein kinase fused isoform X1 [K06228; EC 2.7.11.1]
* Su(fu) (100864848): suppressor of fused [K06229]
* Gprk2 (100870157): G protein-coupled receptor kinase 2 [K08291; EC 2.7.11.16]
* 100864902: casein kinase I [K08957; EC 2.7.11.1]
* gish (100864613): casein kinase I isoform X1 [K08958; EC 2.7.11.1]
* 100865911: casein kinase I isoform X2 [K08960; EC 2.7.11.1]
* rdx (100865991): speckle-type POZ protein [K10523]
* ci (100869111): transcriptional activator cubitus interruptus [K16799]
* 100863844: brother of ihog [K20245]
* rasp (100863323): protein-cysteine N-palmitoyltransferase HHAT [K24678; EC 2.3.1.-]
* 100867514: protein dispatched 1 [K24680]

The pathway described above: Hedgehog signaling pathway - fly - Apis florea (little honeybee)
KEGG pathway aflr04341
Class: Environmental Information Processing > Signal transduction
